Na+-translocating NADH dehydrogenase in Haliscomenobacter hydrossis DSM 1100

Genome GCF_000212735.1 (Bacteroidota); 6 of 7 orthologous groups present.

- NqrA, Na+-transporting NADH:ubiquinone oxidoreductase, subunit NqrA (COG1726; EC 7.2.1.1): HALHY_RS22215 (WP_013766812.1, 471 aa)
- NqrB, Na+-transporting NADH:ubiquinone oxidoreductase, subunit NqrB (COG1805; EC 7.2.1.1): HALHY_RS22220 (WP_013766813.1, 420 aa)
- NqrC, Na+-transporting NADH:ubiquinone oxidoreductase, subunit NqrC (COG2869; EC 7.2.1.1): HALHY_RS22225 (WP_013766814.1, 237 aa)
- NqrD, Na+-transporting NADH:ubiquinone oxidoreductase, subunit NqrD (COG1347; EC 7.2.1.1): HALHY_RS22230 (WP_013766815.1, 234 aa)
- NqrE, Na+-transporting NADH:ubiquinone oxidoreductase, subunit NqrE (COG2209; EC 7.2.1.1): HALHY_RS22235 (WP_013766816.1, 202 aa)
- NqrF, Na+-transporting NADH:ubiquinone oxidoreductase, subunit NqrF (COG2871; EC 7.2.1.1): HALHY_RS22240 (WP_013766817.1, 430 aa)
Not found in this genome: NqrM (COG2991)
